L-phenylalanine biosynthesis in Flintibacter faecis

Class: Amino-acid biosynthesis. Proteins placed by automatic annotation (unreviewed entries).

Sub-pathway: phenylpyruvate from prephenate
Step 1 of 1: prephenate dehydratase (EC 4.2.1.51); chorismate mutase (EC 5.4.99.5). Genes: pheA (H8S55_00275, A0A8J6J268)
  prephenate + H(+) = 3-phenylpyruvate + CO2 + H2O [RHEA:21648]
  chorismate = prephenate [RHEA:13897]
